A KEGG organism pathway
Organism: Ralstonia pseudosolanacearum GMI1000 (Prokaryotes > Bacteria > Betaproteobacteria > Ralstonia)
Projected from a reference pathway through KEGG orthologs, so not all of it need apply to this organism.

Reactions:
- L-4-Hydroxyphenylglycine + L-Arginine + L-Serine => Nocardicin G. 5 ATP + 3 L-4-Hydroxyphenylglycine + L-Arginine + L-Serine + H2O <=> 5 AMP + 5 Diphosphate + Nocardicin G + L-4-Hydroxyphenylglycyl-L-arginine (R10880). Catalysed by MbtH protein: RSp0165, RSp0640.
- L-Aspartate => 4-Phospho-L-aspartate. ATP + L-Aspartate <=> ADP + 4-Phospho-L-aspartate (R00480, EC 2.7.2.4). Catalysed by aspartate kinase: lysC (RSc1171).
- Sulfate => Adenylyl sulfate. ATP + Sulfate <=> Diphosphate + Adenylyl sulfate (R00529, EC 2.7.7.4). Catalysed by sulfate adenylyltransferase subunit 1: cysN (RSc2421); sulfate adenylyltransferase subunit 2: cysD (RSc2422).
- Pyruvate + L-Aspartate 4-semialdehyde => (2S,4S)-4-Hydroxy-2,3,4,5-tetrahydrodipicolinate. L-Aspartate 4-semialdehyde + Pyruvate <=> (2S,4S)-4-Hydroxy-2,3,4,5-tetrahydrodipicolinate + H2O (R10147, EC 4.3.3.7). Catalysed by 4-hydroxy-tetrahydrodipicolinate synthase: dapA (RSc1145), RSc2111, RSc0665.
- (2S,4S)-4-Hydroxy-2,3,4,5-tetrahydrodipicolinate => 2,3,4,5-Tetrahydrodipicolinate. 2,3,4,5-Tetrahydrodipicolinate + NAD+ + H2O <=> (2S,4S)-4-Hydroxy-2,3,4,5-tetrahydrodipicolinate + NADH + H+ (R04198, EC 1.17.1.8). Catalysed by 4-hydroxy-tetrahydrodipicolinate reductase: dapB (RSc2745).
- (2S,4S)-4-Hydroxy-2,3,4,5-tetrahydrodipicolinate => 2,3,4,5-Tetrahydrodipicolinate. 2,3,4,5-Tetrahydrodipicolinate + NADP+ + H2O <=> (2S,4S)-4-Hydroxy-2,3,4,5-tetrahydrodipicolinate + NADPH + H+ (R04199, EC 1.17.1.8). Catalysed by 4-hydroxy-tetrahydrodipicolinate reductase: dapB.

Other genes on the map:
- asd (RSc1987): probable aspartate-semialdehyde dehydrogenase oxidoreductase protein [K00133; EC 1.2.1.11]

Compounds on the reference map, across all species:
S-Adenosyl-L-methionine; L-Aspartate 4-semialdehyde; 3-(4-Hydroxyphenyl)pyruvate; 4-Hydroxyphenylglyoxylate; 2,3,4,5-Tetrahydrodipicolinate; N-Acetyl-L-2-amino-6-oxopimelate; L-4-Hydroxyphenylglycine; (2S,4S)-4-Hydroxy-2,3,4,5-tetrahydrodipicolinate; Tabtoxinine-beta-lactam; Tabtoxinine-delta-lactam; N1-Acetyl-tabtoxinine-beta-lactam; 3alpha-Hydroxy-3-aminoacylmonobactamic acid

The pathway described above: Monobactam biosynthesis - Ralstonia pseudosolanacearum GMI1000
KEGG pathway rso00261
Class: Metabolism > Biosynthesis of other secondary metabolites

Monobactams are beta-lactam antibiotics containing a monocyclic beta-lactam nucleus, which is structurally different from penicillin and cephalosporin core structures with another fused ring. This diagram shows biosynthesis of nocardicin A, a naturally occurring monobactam, via the pentapeptide formed by condensation of L-4-hydroxyphenylglycine (L-pHPG), L-arginine and L-serine. Other naturally occurring monobactams are also shown but the biosynthetic pathway is not yet fully characterized. Sulfazecin and other 3-aminomonobactamic acid derivatives are derived from serine or threonine, and tabtoxinine-beta-lactam is a phytotoxin. Aztreonam, a synthetic monobactam originally isolated as SQ 26,180 from Chromobacterium violaceum, is the first clinically used monobactam.

Related pathways:
- Alanine, aspartate and glutamate metabolism; Glycine, serine and threonine metabolism; Phenylalanine, tyrosine and tryptophan biosynthesis
